CRISPR-Cas system in [Leptolyngbya] sp. PCC 7376

Genome GCF_000316605.1 (Cyanobacteriota); 2 of 46 orthologous groups present.

- Csa3, CRISPR-associated protein Csa3, CARF domain (COG3415): LEPTO7376_RS07765 (WP_015133654.1, 327 aa), LEPTO7376_RS10415 (WP_041763457.1, 119 aa), LEPTO7376_RS11700 (WP_083891101.1, 86 aa), LEPTO7376_RS12705 (WP_015132345.1, 327 aa), LEPTO7376_RS14815 (WP_041763651.1, 129 aa), LEPTO7376_RS16505 (WP_041763834.1, 120 aa), LEPTO7376_RS16725 (WP_051188803.1, 122 aa), LEPTO7376_RS17495 (WP_015135452.1, 161 aa), LEPTO7376_RS20665 (WP_173391199.1, 132 aa), LEPTO7376_RS22625 (WP_041764463.1, 119 aa), LEPTO7376_RS25465 (WP_083891025.1, 42 aa), LEPTO7376_RS25655 (WP_160148418.1, 282 aa), LEPTO7376_RS25750 (WP_015134746.1, 58 aa), LEPTO7376_RS26150 (WP_041763126.1, 122 aa), LEPTO7376_RS26225 (WP_041763184.1, 121 aa), LEPTO7376_RS27010 (WP_041763033.1, 122 aa), LEPTO7376_RS27020 (WP_041763051.1, 119 aa), LEPTO7376_RS27045 (WP_225901096.1, 132 aa), LEPTO7376_RS27080 (WP_051188698.1, 79 aa), LEPTO7376_RS27135 (WP_041763119.1, 119 aa), LEPTO7376_RS27150 (WP_225901163.1, 92 aa), LEPTO7376_RS27210 (WP_041763134.1, 122 aa), LEPTO7376_RS27255 (WP_041763940.1, 122 aa), LEPTO7376_RS27345 (WP_225901139.1, 132 aa), LEPTO7376_RS27465 (WP_225901193.1, 72 aa), LEPTO7376_RS27540 (WP_041763485.1, 151 aa), LEPTO7376_RS27580 (WP_315861584.1, 82 aa), LEPTO7376_RS27610 (WP_315861585.1, 130 aa), LEPTO7376_RS27680 (WP_041763644.1, 119 aa), LEPTO7376_RS28020 (WP_225901137.1, 152 aa)
- Cas6a, CRISPR/Cas system endoribonuclease Cas6, RAMP superfamily (COG5551): LEPTO7376_RS11855 (WP_015134411.1, 290 aa)
Not found in this genome: Cas3 (COG1203), Csm5 (COG1332), Cmr4 (COG1336), Csm3 (COG1337), Cas2 (COG1343), Cas10 (COG1353), Cmr1 (COG1367), Csm2 (COG1421), Cas4 (COG1468), Csx1 (COG1517), Cas1 (COG1518), Csm4 (COG1567), Cas6 (COG1583), Cmr6 (COG1604), Cas5 (COG1688), Cmr3 (COG1769), Cas7 (COG1857), Cas3 (COG2254), Cmr5 (COG3337), Cas9 (COG3513), Cas7 (COG3649), Csm6 (COG4006), Cas4 (COG4343), Cas10d (COG5930), Cas12a (COG5931), Cas3f (COG5932), Cas5f (COG5933), Cas6e (COG5934), Cas6f (COG5935), Cas7f (COG5936), Cas8a4 (COG5937), Cas8b1 (COG5938), Cas8b2 (COG5939), Cas8b3 (COG5940), Cas8c (COG5941), Cas8e (COG5942), Cas8f (COG5943), Cas8g1 (COG5944), Csb1gr7 (COG5945), Csb5gr5 (COG5946), Csc1gr5 (COG5947), Csc2gr7 (COG5948), Cse2gr11 (COG5949), Csx10gr5 (COG5950)
